MapMan bin: Multi-process regulation > TOR (Target Of Rapamycin) signalling > TOR kinase substrates > TOR-dependent regulatory protein (TAP46) of protein phosphatase complex
Species: Glycine max
Database: MapMan bin assignment (MapMan store resource 533)
Identifier: 27.10.2.3
Parent bin: Multi-process regulation > TOR (Target Of Rapamycin) signalling > TOR kinase substrates

Genes assigned to this bin (3):
- glyma.01g072500
- LOC100780847 (PP2A regulatory subunit TAP46)
- LOC100807894 (PP2A regulatory subunit TAP46)
